# Basal transcription factors - Triticum dicoccoides (wild emmer wheat)
KEGG pathway tdc03022
Organism: Triticum dicoccoides (wild emmer wheat) (Eukaryotes > Plants > Monocots > Grass family)
Derived from the reference map by orthology, which does not show that the pathway is active here.
Class: Genetic Information Processing > Transcription

## Genes
119266557: transcription initiation factor TFIIE subunit beta [K03137]
119266873: transcription initiation factor TFIIA large subunit [K03122]
RAP74 (119267495): transcription initiation factor TFIIF subunit alpha [K03138]
119267651: TATA-box-binding protein 1 [K03120]
119268504: transcription initiation factor TFIID subunit 7 [K03132]
119268506: transcription initiation factor TFIID subunit 7 [K03132]
119268761: general transcription and DNA repair factor IIH helicase subunit XPB1-like [K10843; EC 5.6.2.4]
119268810: transcription initiation factor TFIID subunit 11 [K03135]
119269158: transcription initiation factor TFIIF subunit beta [K03139; EC 5.6.2.-]
119269577: transcription initiation factor TFIID subunit 12 [K03126]
119269656: transcription initiation factor TFIID subunit 12 [K03126]
119269781: transcription initiation factor TFIID subunit 9B [K03133]
119269782: transcription initiation factor TFIID subunit 9B [K03133]
119269982: transcription initiation factor TFIID subunit 9B [K03133]
119270017: transcription initiation factor TFIIH subunit 1 [K03141]
119270360: transcription initiation factor TFIID subunit 9B [K03133]
119270653: transcription initiation factor TFIIE subunit alpha [K03136]
119270738: transcription initiation factor TFIIA small subunit [K03123]
119271734: transcription initiation factor TFIIE subunit beta [K03137]
119273679: transcription initiation factor TFIIA small subunit [K03123]
119274192: transcription initiation factor TFIIE subunit beta [K03137]
119274206: transcription initiation factor TFIIE subunit beta [K03137]
119274357: transcription initiation factor TFIIE subunit beta [K03137]
119276394: transcription initiation factor TFIID subunit 7 [K03132]
119276705: general transcription and DNA repair factor IIH helicase subunit XPB1-like [K10843; EC 5.6.2.4]
119276756: transcription initiation factor TFIID subunit 11 [K03135]
119277586: transcription initiation factor TFIID subunit 12 [K03126]
119277808: transcription initiation factor TFIID subunit 9B [K03133]
119277810: transcription initiation factor TFIID subunit 9B [K03133]
119278042: transcription initiation factor TFIIH subunit 1 [K03141]
119278066: cyclin-dependent kinase D-1 [K02202; EC 2.7.11.22, 2.7.11.23]
119278485: transcription initiation factor TFIID subunit 9B [K03133]
119278864: transcription initiation factor TFIIE subunit alpha [K03136]
119278943: transcription initiation factor TFIIA small subunit [K03123]
119279882: transcription initiation factor TFIIB [K03124]
119281575: transcription initiation factor TFIIF subunit beta [K03139; EC 5.6.2.-]
119281820: transcription initiation factor TFIID subunit 9B [K03133]
119282675: transcription initiation factor TFIIA small subunit [K03123]
119284559: transcription initiation factor TFIIE subunit beta [K03137]
119284792: transcription initiation factor TFIIB [K03124]
119285926: transcription initiation factor TFIID subunit 4 [K03129]
119286204: transcription initiation factor TFIIF subunit beta [K03139; EC 5.6.2.-]
119286733: cyclin H [K06634]
119287135: TATA-box-binding protein 2 isoform X1 [K03120]
119288716: transcription initiation factor TFIIF subunit alpha [K03138]
119290975: transcription initiation factor TFIIF subunit alpha [K03138]
119291367: transcription initiation factor TFIIB [K03124]
119291620: transcription initiation factor TFIIE subunit beta [K03137]
119294564: TATA-box-binding protein 2 [K03120]
119295003: cyclin H [K06634]
119296116: transcription initiation factor TFIID subunit 4 [K03129]
119298842: TATA-box-binding protein 2-like [K03120]
119299725: transcription initiation factor TFIID subunit 8 [K14649]
119300968: transcription initiation factor TFIID subunit 13 [K03127]
119301540: transcription initiation factor TFIID subunit 2-like [K03128]
119301644: transcription initiation factor TFIID subunit 10 [K03134]
119302578: transcription initiation factor TFIID subunit 5 [K03130]
119302623: transcription initiation factor TFIIB [K03124]
119306428: transcription initiation factor TFIIA large subunit [K03122]
119307107: TATA-box-binding protein 2 [K03120]
119307713: transcription initiation factor TFIID subunit 8 [K14649]
119309109: transcription initiation factor TFIIB [K03124]
119309120: transcription initiation factor TFIIB [K03124]
119309137: transcription initiation factor TFIIB [K03124]
119309374: transcription initiation factor TFIID subunit 2-like [K03128]
119309553: transcription initiation factor TFIID subunit 10 [K03134]
119311255: transcription initiation factor TFIID subunit 5 [K03130]
119311307: transcription initiation factor TFIIB [K03124]
119314823: transcription initiation factor TFIIH subunit 3 [K03143]
119315058: transcription initiation factor TFIID subunit 6 [K03131]
119316415: transcription initiation factor TFIIA small subunit [K03123]
119316416: transcription initiation factor TFIID subunit 12 [K03126]
119316516: TFIIH basal transcription factor complex TTD-A subunit [K10845]
119317151: TFIIH basal transcription factor complex TTD-A subunit [K10845]
119317312: transcription initiation factor TFIID subunit 4 [K03129]
119317417: transcription initiation factor TFIIE subunit beta [K03137]
119317731: transcription initiation factor TFIIB [K03124]
119317819: transcription initiation factor TFIIB [K03124]
119322095: transcription initiation factor TFIIH subunit 3 [K03143]
119323127: transcription initiation factor TFIIE subunit beta [K03137]
119324719: general transcription and DNA repair factor IIH helicase subunit XPD-like [K10844; EC 5.6.2.3]
119326154: transcription initiation factor TFIID subunit 12 [K03126]
119326516: transcription initiation factor TFIID subunit 4 [K03129]
119327622: transcription initiation factor TFIID subunit 13 [K03127]
119329588: transcription initiation factor TFIID subunit 5 [K03130]
119330054: transcription initiation factor TFIID subunit 1-like [K03125; EC 2.3.1.48, 2.7.11.1]
119330412: TATA-box-binding protein 1-like isoform X1 [K03120]
119330578: transcription initiation factor TFIID subunit 7 [K03132]
119331355: transcription initiation factor TFIID subunit 10 [K03134]
119331440: transcription initiation factor TFIIF subunit alpha [K03138]
119331594: transcription initiation factor TFIIA large subunit [K03122]
119332219: transcription initiation factor TFIID subunit 8 [K14649]
119332565: CDK-activating kinase assembly factor MAT1 [K10842]
119333235: transcription initiation factor TFIIE subunit alpha [K03136]
119333846: transcription initiation factor TFIID subunit 5 [K03130]
119334235: transcription initiation factor TFIID subunit 1-like isoform X1 [K03125; EC 2.3.1.48, 2.7.11.1]
119335497: transcription initiation factor TFIID subunit 1-like isoform X1 [K03125; EC 2.3.1.48, 2.7.11.1]
119337533: transcription initiation factor TFIID subunit 1-like [K03125; EC 2.3.1.48, 2.7.11.1]
119337877: transcription initiation factor TFIID subunit 7 [K03132]
119338329: transcription initiation factor TFIID subunit 10 [K03134]
119338636: transcription initiation factor TFIIE subunit alpha [K03136]
119339409: transcription initiation factor TFIIE subunit alpha [K03136]
119340097: CDK-activating kinase assembly factor MAT1 [K10842]
119341901: cyclin-dependent kinase D-1-like [K02202; EC 2.7.11.22, 2.7.11.23]
119348930: transcription initiation factor TFIIF subunit beta [K03139; EC 5.6.2.-]
119350768: transcription initiation factor TFIIB [K03124]
119355203: transcription initiation factor TFIIB [K03124]
119355210: transcription initiation factor TFIIB [K03124]
119355704: transcription initiation factor TFIIH subunit 2 [K03142]
119357145: transcription initiation factor TFIIH subunit 4 [K03144]
119357639: transcription initiation factor TFIID subunit 6 [K03131]
119357740: transcription initiation factor TFIID subunit 9B [K03133]
119358950: transcription initiation factor TFIIA small subunit [K03123]
119359151: TFIIH basal transcription factor complex TTD-A subunit [K10845]
119360768: transcription initiation factor TFIID subunit 9B [K03133]
119364715: general transcription and DNA repair factor IIH helicase subunit XPD-like [K10844; EC 5.6.2.3]
119364862: transcription initiation factor TFIIH subunit 2 [K03142]
119366370: transcription initiation factor TFIID subunit 13 [K03127]
119366428: transcription initiation factor TFIIH subunit 4 [K03144]

## Related pathways
RNA polymerase; Nucleotide excision repair
